Galactose metabolism in Sphingorhabdus lacus

Class: Carbohydrate metabolism. Proteins placed by automatic annotation (unreviewed entries).

Member: galactokinase (EC 2.7.1.6). Genes: galK (EUU25_14395, A0A6I6LCX3)
  alpha-D-galactose + ATP = alpha-D-galactose 1-phosphate + ADP + H(+) [RHEA:13553]
Member: UDP-glucose--hexose-1-phosphate uridylyltransferase (EC 2.7.7.12). Genes: EUU25_14400 (A0A6I6L758)
  alpha-D-galactose 1-phosphate + UDP-alpha-D-glucose = alpha-D-glucose 1-phosphate + UDP-alpha-D-galactose [RHEA:13989]
Member: UDP-glucose 4-epimerase (EC 5.1.3.2). Genes: galE (EUU25_07940, A0A6I6L955)
  UDP-alpha-D-glucose = UDP-alpha-D-galactose [RHEA:22168]
